Tyrosine-protein kinase JAK1 (Jak1, UniProt Q62126)

Organism: Mus musculus
EC: 2.7.10.2

Function
Tyrosine kinase of the non-receptor type, involved in the IFN-alpha/beta/gamma signal pathway. Kinase partner for the interleukin (IL)-2 receptor.

Regulation
Epidermal growth factor receptor activates (+) Tyrosine-protein kinase JAK1
Tyrosine-protein kinase JAK1 activates (+) Signal transducer and activator of transcription 1-alpha/beta
Tyrosine-protein kinase JAK1 activates (+) Signal transducer and activator of transcription 3
[Phosphate:Tyrosine-protein kinase JAK1] activates (+) Signal transducer and activator of transcription 3